Pathway: Kaposi sarcoma-associated herpesvirus infection - Colobus angolensis palliatus (Angola colobus)
KEGG pathway cang05167
Organism: Colobus angolensis palliatus (Angola colobus) (Eukaryotes > Animals > Mammals > Primates)
Projected from a reference pathway through KEGG orthologs, so not all of it need apply to this organism.
Class: Human Diseases > Infectious disease: viral

Kaposi sarcoma-associated herpesvirus (KSHV), also known as human herpesvirus 8 (HHV-8), is the most recently identified human tumor virus, and is associated with the pathogenesis of Kaposi's sarcoma (KS), primary effusion lymphoma (PEL), and Multicentric Castleman's disease (MCD). Like all other herpesviruses, KSHV displays two modes of life cycle, latency and lytic replication, which are characterized by the patterns of viral gene expression. Genes expressed in latency (LANA, v-cyclin, v-FLIP, Kaposins A, B and C and viral miRNAs) are mainly thought to facilitate the establishment of life long latency in its host and survival against the host innate, and adaptive immune surveillance mechanisms. Among the viral proteins shown to be expressed during lytic replication are potent signaling molecules such as vGPCR, vIL6, vIRFs, vCCLs, K1 and K15, which have been implicated experimentally in the angiogenic and inflammatory phenotype observed in KS lesions. Several of these latent viral and lytic proteins are known to transform host cells, linking KSHV with the development of severe human malignancies.

Interactions and regulation (reference wiring, genes placed by orthology)
  Key: -> activation, -| inhibition, => induced expression, =| repressed expression, --- binding, -+- dissociation, ..> indirect effect, -/- lost interaction, ... state change.
  TLR3 -> TICAM1
  TICAM1 -> TRAF3
  TRAF3 -> the complex of TBK1 + IKBKE
  the complex of TBK1 + IKBKE -> IRF7; IRF3 (phosphorylation)
  IRF7 -> IRF7; the complex of IRF7 + IRF3 (indirect effect)
  IRF7 => IFNA8 group (IFNA8, IFNA2, IFNA14, 105503436 [IFNA], 105503440 [IFNA], 105503441 [IFNA], 105503442 [IFNA], 105503445 [IFNA], 105503446 [IFNA], 105503447 [IFNA], 105503449 [IFNA])
  the complex of IRF7 + IRF3 -> CREBBP/EP300
  CREBBP/EP300 => IFNB1
  IRF3 -> IRF3 (indirect effect)
  IRF3 -> CREBBP/EP300
  IFNB1 group (IFNB1, IFNA8, IFNA2, IFNA14, 105503436 [IFNA], 105503440 [IFNA], 105503441 [IFNA], 105503442 [IFNA], 105503445 [IFNA], 105503446 [IFNA], 105503447 [IFNA], 105503449 [IFNA]) -> IFNAR1/IFNAR2
  IFNAR1/IFNAR2 -> JAK1; TYK2
  JAK1 -> the complex of STAT2 + STAT1
  the complex of STAT2 + STAT1 --- IRF9
  IRF9 => IRF7; EIF2AK2
  TYK2 -> the complex of STAT2 + STAT1
  FAS -> FADD
  FADD -> CASP8
  CASP8 -> BID
  BID -> BAX; BAK1
  BAK1 -> 105509147 [CYC] group (105509147 [CYC], 105509351 [CYC], 105516629 [CYC], 105521896 [CYC]) (indirect effect)
  105509147 [CYC] group -> BAX (indirect effect)
  105509147 [CYC] group -> CASP9
  CASP9 -> CASP3
  MAPK11 group (MAPK11, MAPK12, MAPK14, MAPK13) --- MAP2K6; MAPKAPK2
  MAPKAPK2 -| ZFP36 (phosphorylation)
  ZFP36 -> IL6; CSF2 (indirect effect)
  MAP2K6 --- MAPKAPK2
  MAPK11 group -> MAPKAPK2 (phosphorylation)
  TNFRSF1A -> TRADD
  TRADD -> TRAF2
  TRAF2 -> CHUK/IKBKB/IKBKG
  CHUK/IKBKB/IKBKG phosphorylates NFKBIA
  NFKB1/RELA -+- NFKBIA
  the complex of ATG14 + PIK3C3 + BECN1/BECN2/105513393 [BECN] -> MAP1LC3B group (MAP1LC3B, MAP1LC3C, MAP1LC3A, 105504743 [MAP1LC])
  ATG3 -> MAP1LC3B group
  TP53 => CDKN1A
  CDKN1A -| CDK4/CDK6
  CDK4/CDK6 phosphorylates RB1
  RB1 -+- E2F1/E2F2/E2F3
  GNB1 group (GNB1, GNB2, GNB3, GNB5, GNG2, GNG3, GNG5, GNG11, GNG12, GNGT1, GNGT2, 105523712 [GNB4], 105520803 [GNG12]) -> PIK3CG/PIK3R5/PIK3R6; HRAS group (HRAS, KRAS, NRAS, 105504520 [NRAS])
  HRAS group -> RAF1
  RAF1 -> MAP2K1/MAP2K2 (phosphorylation)
  MAP2K1/MAP2K2 -> MAPK3/MAPK1 (phosphorylation)
  MAPK3/MAPK1 -> HIF1A; FOS/JUN (phosphorylation)
  HIF1A => VEGFA; FGF2
  FOS/JUN => PDGFB; VEGFA; ANGPT2; FGF2
  PIK3CG/PIK3R5/PIK3R6 -> PREX1 (indirect effect)
  PREX1 -> RAC1/105514391 [RAC1]
  RAC1/105514391 [RAC1] -> MAPK8/MAPK10/MAPK9 (indirect effect)
  MAPK8/MAPK10/MAPK9 -> NFKB1/RELA
  NFKB1/RELA => IL6; CXCL8; FGF2
  SYK -> HRAS group; PIK3CD group (PIK3CD, PIK3CB, PIK3CA, PIK3R2, PIK3R3, PIK3R1); PLCG2
  PIK3CD group -> Phosphatidylinositol-3,4,5-trisphosphate
  Phosphatidylinositol-3,4,5-trisphosphate -> AKT1/AKT2/AKT3
  AKT1/AKT2/AKT3 -> MTOR (indirect effect)
  AKT1/AKT2/AKT3 -> CHUK/IKBKB/IKBKG (phosphorylation)
  NFKBIA -+- NFKB1/RELA
  PLCG2 -> D-myo-Inositol 1,4,5-trisphosphate; Diacylglycerol
  D-myo-Inositol 1,4,5-trisphosphate -> ITPR1/ITPR2/ITPR3
  ITPR1/ITPR2/ITPR3 -> Calcium cation
  Calcium cation -> CALML6 group (CALML6, CALM2, CALML4, CALM1, CALML3, CALML5, CALM3, 105508278 [CALM])
  CALML6 group --- PPP3CB group (PPP3CB, PPP3CC, PPP3CA, PPP3R2)
  PPP3CB group -> NFATC1 group (NFATC1, NFATC2, NFATC3, NFATC4) (dephosphorylation)
  NFATC1 group => RCAN1; FGF2
  PLCG1 -> D-myo-Inositol 1,4,5-trisphosphate; Diacylglycerol
  MAP2K4/MAP2K7 -> MAPK8/MAPK10/MAPK9
  MAPK8/MAPK10/MAPK9 -> FOS/JUN (phosphorylation)
  IL6ST -> JAK2
  JAK2 -> STAT3
  GSK3B -| CTNNB1 (phosphorylation)
  CTNNB1 -> TCF7 group (TCF7, TCF7L1, TCF7L2, LEF1)
  TCF7 group => JUN; CREB1; CCND1; MYC

Genes
  PIK3C3 (105519272): phosphatidylinositol 3-kinase catalytic subunit type 3 isoform X1 [K00914; EC 2.7.1.137]
  PIK3CD (105507333): phosphatidylinositol 4,5-bisphosphate 3-kinase catalytic subunit delta isoform [K00922; EC 2.7.1.153]
  PIK3CB (105523405): phosphatidylinositol 4,5-bisphosphate 3-kinase catalytic subunit beta isoform [K00922; EC 2.7.1.153]
  PIK3CA (105523708): phosphatidylinositol 4,5-bisphosphate 3-kinase catalytic subunit alpha isoform [K00922; EC 2.7.1.153]
  PLCG1 (105502491): 1-phosphatidylinositol 4,5-bisphosphate phosphodiesterase gamma-1 isoform X1 [K01116; EC 3.1.4.11]
  CDK4 (105500487): cyclin-dependent kinase 4 isoform X1 [K02089; EC 2.7.11.22]
  CDK6 (105521035): cyclin-dependent kinase 6 [K02091; EC 2.7.11.22]
  CTNNB1 (105518088): catenin beta-1 isoform X1 [K02105]
  BAX (105514789): apoptosis regulator BAX isoform X1 [K02159]
  CALML6 (105503892): calmodulin-like protein 6 isoform X1 [K02183]
  CALM2 (105507398): calmodulin isoform X1 [K02183]
  105508278: calmodulin-alpha-like [K02183]
  CALML4 (105510515): LOW QUALITY PROTEIN: calmodulin-like protein 4 [K02183]
  CALM1 (105517053): calmodulin isoform X1 [K02183]
  CALML3 (105522538): calmodulin-like protein 3 [K02183]
  CALML5 (105522539): calmodulin-like protein 5 [K02183]
  CALM3 (105526853): calmodulin isoform X1 [K02183]
  CASP3 (105524344): caspase-3 [K02187; EC 3.4.22.56]
  FADD (105512314): FAS-associated death domain protein [K02373]
  NFKB1 (105512675): nuclear factor NF-kappa-B p105 subunit [K02580]
  TCF7 (105518212): LOW QUALITY PROTEIN: transcription factor 7 [K02620]
  PIK3R2 (105500411): phosphatidylinositol 3-kinase regulatory subunit beta [K02649]
  PIK3R3 (105515019): phosphatidylinositol 3-kinase regulatory subunit gamma isoform X1 [K02649]
  PIK3R1 (105524169): phosphatidylinositol 3-kinase regulatory subunit alpha isoform X1 [K02649]
  HRAS (105503192): GTPase HRas isoform X1 [K02833]
  UBA52 (105500349): ubiquitin-60S ribosomal protein L40 isoform X1 [K02927]
  105504882: ubiquitin-60S ribosomal protein L40-like [K02927]
  105521899: ubiquitin-like [K02927]
  105521178: ubiquitin-40S ribosomal protein S27a [K02977]
  RPS27A (105522856): ubiquitin-40S ribosomal protein S27a isoform X1 [K02977]
  GSK3B (105510739): glycogen synthase kinase-3 beta isoform X1 [K03083; EC 2.7.11.26]
  TNFRSF1A (105518659): tumor necrosis factor receptor superfamily member 1A [K03158]
  TRADD (105504584): tumor necrosis factor receptor type 1-associated DEATH domain protein [K03171]
  TRAF2 (105522700): TNF receptor-associated factor 2 isoform X1 [K03173; EC 2.3.2.27]
  TRAF3 (105518439): TNF receptor-associated factor 3 isoform X1 [K03174]
  C3 (105512957): complement C3 [K03990]
  CCR1 (105519336): C-C chemokine receptor type 1 [K04176]
  CCR3 (105519337): C-C chemokine receptor type 3 isoform X1 [K04178]
  CCR4 (105525787): C-C chemokine receptor type 4 [K04179]
  CCR5 (105509776): C-C chemokine receptor type 5 [K04180]
  CCR8 (105519801): C-C chemokine receptor type 8 [K04183]
  GNG12 (105508084): guanine nucleotide-binding protein G(I)/G(S)/G(O) subunit gamma-12 [K04347]
  105520803: guanine nucleotide-binding protein G(I)/G(S)/G(O) subunit gamma-12-like [K04347]
  PPP3CB (105501948): serine/threonine-protein phosphatase 2B catalytic subunit beta isoform isoform X1 [K04348; EC 3.1.3.16]
  PPP3CC (105510183): serine/threonine-protein phosphatase 2B catalytic subunit gamma isoform isoform X1 [K04348; EC 3.1.3.16]
  PPP3CA (105512672): serine/threonine-protein phosphatase 2B catalytic subunit alpha isoform isoform X1 [K04348; EC 3.1.3.16]
  RAF1 (105519101): RAF proto-oncogene serine/threonine-protein kinase isoform X1 [K04366; EC 2.7.11.1]
  MAP2K1 (105510526): dual specificity mitogen-activated protein kinase kinase 1 [K04368; EC 2.7.12.2]
  MAP2K2 (105512832): dual specificity mitogen-activated protein kinase kinase 2 [K04369; EC 2.7.12.2]
  MAPK3 (105505634): mitogen-activated protein kinase 3 isoform X1 [K04371; EC 2.7.11.24]
  MAPK1 (105515489): mitogen-activated protein kinase 1 [K04371; EC 2.7.11.24]
  MYC (105509076): myc proto-oncogene protein [K04377]
  FOS (105517139): proto-oncogene c-Fos isoform X1 [K04379]
  FAS (105515921): tumor necrosis factor receptor superfamily member 6 isoform X1 [K04390]
  RAC1 (105506322): ras-related C3 botulinum toxin substrate 1 [K04392]
  105514391: ras-related C3 botulinum toxin substrate 1-like [K04392]
  CASP8 (105517408): caspase-8 isoform X1 [K04398; EC 3.4.22.61]
  CASP9 (105510236): caspase-9 isoform X1 [K04399; EC 3.4.22.62]
  MAP2K4 (105505414): dual specificity mitogen-activated protein kinase kinase 4 isoform X1 [K04430; EC 2.7.12.2]
  MAP2K7 (105512966): dual specificity mitogen-activated protein kinase kinase 7 [K04431; EC 2.7.12.2]
  MAP2K6 (105505905): dual specificity mitogen-activated protein kinase kinase 6 [K04433; EC 2.7.12.2]
  MAPK8 (105517705): mitogen-activated protein kinase 8 [K04440; EC 2.7.11.24]
  MAPK10 (105518701): mitogen-activated protein kinase 10 isoform X1 [K04440; EC 2.7.11.24]
  MAPK9 (105519528): mitogen-activated protein kinase 9 isoform X1 [K04440; EC 2.7.11.24]
  MAPK11 (105511987): mitogen-activated protein kinase 11 [K04441; EC 2.7.11.24]
  MAPK12 (105512012): mitogen-activated protein kinase 12 [K04441; EC 2.7.11.24]
  MAPK14 (105514175): mitogen-activated protein kinase 14 isoform X1 [K04441; EC 2.7.11.24]
  MAPK13 (105514260): mitogen-activated protein kinase 13 [K04441; EC 2.7.11.24]
  MAPKAPK2 (105509458): MAP kinase-activated protein kinase 2 [K04443; EC 2.7.11.1]
  NFATC1 (105506313): nuclear factor of activated T-cells, cytoplasmic 1 [K04446]
  JAK2 (105508462): tyrosine-protein kinase JAK2 isoform X1 [K04447; EC 2.7.10.2]
  JUN (105511418): transcription factor AP-1 [K04448]
  TP53 (105523626): cellular tumor antigen p53 isoform X1 [K04451]
  AKT1 (105518411): RAC-alpha serine/threonine-protein kinase isoform X1 [K04456; EC 2.7.11.1]
  AKT2 (105519178): RAC-beta serine/threonine-protein kinase [K04456; EC 2.7.11.1]
  AKT3 (105521497): RAC-gamma serine/threonine-protein kinase isoform X1 [K04456; EC 2.7.11.1]
  CHUK (105507149): inhibitor of nuclear factor kappa-B kinase subunit alpha [K04467; EC 2.7.11.10]
  TCF7L1 (105527514): transcription factor 7-like 1 isoform X1 [K04490]
  TCF7L2 (105501828): transcription factor 7-like 2 [K04491]
  LEF1 (105514397): lymphoid enhancer-binding factor 1 isoform X1 [K04492]
  CREBBP (105517600): CREB-binding protein [K04498; EC 2.3.1.48]
  EP300 (105527738): LOW QUALITY PROTEIN: histone acetyltransferase p300 [K04498; EC 2.3.1.48]
  CCND1 (105512055): G1/S-specific cyclin-D1 isoform X1 [K04503]
  GNB1 (105503945): guanine nucleotide-binding protein G(I)/G(S)/G(T) subunit beta-1 [K04536]
  GNB2 (105513099): guanine nucleotide-binding protein G(I)/G(S)/G(T) subunit beta-2 [K04537]
  105523712: guanine nucleotide-binding protein subunit beta-4 [K04538]
  GNB5 (105502226): guanine nucleotide-binding protein subunit beta-5 [K04539]
  GNG3 (105512258): guanine nucleotide-binding protein G(I)/G(S)/G(O) subunit gamma-3 [K04540]
  GNG5 (105507261): guanine nucleotide-binding protein G(I)/G(S)/G(O) subunit gamma-5 [K04542]
  GNG11 (105521045): guanine nucleotide-binding protein G(I)/G(S)/G(O) subunit gamma-11 [K04546]
  GNGT1 (105521044): guanine nucleotide-binding protein G(T) subunit gamma-T1 [K04548]
  GNGT2 (105524588): guanine nucleotide-binding protein G(I)/G(S)/G(O) subunit gamma-T2 [K04549]
  STAT3 (105503009): signal transducer and activator of transcription 3 [K04692]
  IRF9 (105503733): interferon regulatory factor 9 isoform X1 [K04693]
  BID (105514348): BH3-interacting domain death agonist [K04726]
  NFKBIA (105500419): NF-kappa-B inhibitor alpha [K04734]
  RELA (105512156): transcription factor p65 [K04735]
  ITPR1 (105508383): inositol 1,4,5-trisphosphate receptor type 1 [K04958]
  ITPR2 (105515211): inositol 1,4,5-trisphosphate receptor type 2 [K04959]
  ITPR3 (105514217): inositol 1,4,5-trisphosphate receptor type 3 [K04960]
  IL6ST (105512469): interleukin-6 receptor subunit beta [K05060]
  IFNAR1 (105524762): interferon alpha/beta receptor 1 [K05130]
  IFNAR2 (105524754): interferon alpha/beta receptor 2 isoform X1 [K05131]
  IFNGR1 (105526167): interferon gamma receptor 1 [K05132]
  TLR3 (105524325): toll-like receptor 3 [K05401]
  IL6 (105513330): interleukin-6 isoform X1 [K05405]
  TBK1 (105502730): serine/threonine-protein kinase TBK1 [K05410; EC 2.7.11.10]
  IRF3 (105514764): interferon regulatory factor 3 isoform X1 [K05411]
  CD86 (105518008): T-lymphocyte activation antigen CD86 isoform X1 [K05413]
  105503436: interferon alpha-1/13 [K05414]
  IFNA8 (105503438): interferon alpha-8 [K05414]
  IFNA2 (105503439): interferon alpha-2 [K05414]
  105503440: interferon alpha-1/13-like [K05414]
  105503441: interferon alpha-1/13-like [K05414]
  105503442: interferon alpha-6 [K05414]
  IFNA14 (105503444): interferon alpha-14 [K05414]
  105503445: interferon alpha-4 [K05414]
  105503446: interferon alpha-4-like [K05414]
  105503447: interferon alpha-17-like [K05414]
  105503449: interferon alpha-10 [K05414]
  IFNB1 (105503452): interferon beta [K05415]
  CSF2 (105518179): granulocyte-macrophage colony-stimulating factor [K05427]
  VEGFA (105524898): vascular endothelial growth factor A isoform X1 [K05448]
  ANGPT2 (105525751): angiopoietin-2 isoform X1 [K05466]
  SRC (105502517): proto-oncogene tyrosine-protein kinase Src [K05704; EC 2.7.10.2]
  TICAM1 (105512851): TIR domain-containing adapter molecule 1 [K05842]
  LYN (105508677): tyrosine-protein kinase Lyn isoform X1 [K05854; EC 2.7.10.2]
  SYK (105516007): tyrosine-protein kinase SYK isoform X1 [K05855; EC 2.7.10.2]
  PLCG2 (105511970): 1-phosphatidylinositol 4,5-bisphosphate phosphodiesterase gamma-2 [K05859; EC 3.1.4.11]
  CREB1 (105517357): cyclic AMP-responsive element-binding protein 1 isoform X1 [K05870]
  PPP3R2 (105518142): calcineurin subunit B type 2 [K06268]
  ICAM1 (105520876): intercellular adhesion molecule 1 [K06490]
  RB1 (105510064): retinoblastoma-associated protein [K06618]
  E2F3 (105526691): transcription factor E2F3 [K06620]
  CDKN1A (105514162): cyclin-dependent kinase inhibitor 1 isoform X1 [K06625]
  105513804: HLA class I histocompatibility antigen, B-14 alpha chain-like [K06751]
  105513823: mamu class I histocompatibility antigen, alpha chain F-like isoform X1 [K06751]
  105513934: class I histocompatibility antigen, Gogo-B*0101 alpha chain-like isoform X1 [K06751]
  105513935: HLA class I histocompatibility antigen, B-14 alpha chain-like [K06751]
  105513936: LOW QUALITY PROTEIN: HLA class I histocompatibility antigen, B-15 alpha chain-like [K06751]
  105513982: LOW QUALITY PROTEIN: patr class I histocompatibility antigen, alpha chain E-like [K06751]
  105513984: LOW QUALITY PROTEIN: patr class I histocompatibility antigen, alpha chain E [K06751]
  105513986: HLA class I histocompatibility antigen, B-67 alpha chain-like [K06751]
  105513995: LOW QUALITY PROTEIN: histocompatibility antigen-related [K06751]
  MTOR (105507357): serine/threonine-protein kinase mTOR [K07203; EC 2.7.11.1]
  IKBKB (105525125): inhibitor of nuclear factor kappa-B kinase subunit beta isoform X1 [K07209; EC 2.7.11.10]
  IKBKG (105527033): NF-kappa-B essential modulator [K07210]
  IKBKE (105509453): inhibitor of nuclear factor kappa-B kinase subunit epsilon [K07211; EC 2.7.11.10]
  GNB3 (105519004): guanine nucleotide-binding protein G(I)/G(S)/G(T) subunit beta-3 [K07825]
  GNG2 (105525968): guanine nucleotide-binding protein G(I)/G(S)/G(O) subunit gamma-2 isoform X1 [K07826]
  KRAS (105515217): GTPase KRas isoform X1 [K07827]
  105504520: GTPase NRas [K07828]
  NRAS (105505387): GTPase NRas [K07828]
  105513720: MHC class I-related protein [K07985]
  MICB (105513721): MHC class I-related protein [K07985]
  HIF1A (105526053): hypoxia-inducible factor 1 alpha [K08268]
  BECN1 (105503140): beclin-1 [K08334]
  105513393: LOW QUALITY PROTEIN: beclin-1-like [K08334]
  BECN2 (105521488): beclin-2 [K08334]
  ATG3 (105505086): ubiquitin-like-conjugating enzyme ATG3 [K08343]
  105509147: cytochrome c-like [K08738]
  105509351: cytochrome c [K08738]
  105516629: cytochrome c-like [K08738]
  105521896: cytochrome c-like [K08738]
  UBC (105516288): polyubiquitin-C isoform X1 [K08770]
  HCK (105524623): tyrosine-protein kinase HCK isoform X1 [K08893; EC 2.7.10.2]
  E2F2 (105514294): transcription factor E2F2 [K09389]
  IRF7 (105503197): interferon regulatory factor 7 isoform X1 [K09447]
  CXCL8 (105501285): interleukin-8 [K10030]
  CLEC2B (105519672): C-type lectin domain family 2 member B [K10071]
  MAP1LC3B (105501894): microtubule-associated proteins 1A/1B light chain 3B [K10435]
  105504743: microtubule-associated proteins 1A/1B light chain 3B [K10435]
  MAP1LC3C (105521490): microtubule-associated proteins 1A/1B light chain 3C [K10435]
  MAP1LC3A (105524137): microtubule-associated proteins 1A/1B light chain 3A [K10435]
  JAK1 (105510845): tyrosine-protein kinase JAK1 [K11217; EC 2.7.10.2]
  TYK2 (105520874): non-receptor tyrosine-protein kinase TYK2 isoform X1 [K11219; EC 2.7.10.2]
  STAT1 (105507777): signal transducer and activator of transcription 1-alpha/beta isoform X1 [K11220]
  STAT2 (105500610): signal transducer and activator of transcription 2 [K11221]
  PTGS2 (105506149): prostaglandin G/H synthase 2 [K11987; EC 1.14.99.1]
  PREX1 (105502585): phosphatidylinositol-3,4,5-trisphosphate-dependent Rac exchanger 1 protein [K12365]
  BAK1 (105514219): bcl-2 homologous antagonist/killer isoform X1 [K14021]
  ZFP36 (105519155): tristetraprolin [K15308]
  EIF2AK2 (105507534): interferon-induced, double-stranded RNA-activated protein kinase [K16195; EC 2.7.11.1]
  NFATC2 (105518380): nuclear factor of activated T-cells, cytoplasmic 2 [K17332]
  NFATC3 (105504622): nuclear factor of activated T-cells, cytoplasmic 3 [K17333]
  NFATC4 (105503713): nuclear factor of activated T-cells, cytoplasmic 4 [K17334]
  PDGFB (105527767): platelet-derived growth factor subunit B [K17386]
  E2F1 (105525035): transcription factor E2F1 [K17454]
  ATG14 (105526001): beclin 1-associated autophagy-related key regulator [K17889]
  RCAN1 (105517497): LOW QUALITY PROTEIN: calcipressin-1 [K17901]
  FGF2 (105516422): fibroblast growth factor 2 [K18497]
  PIK3CG (105516130): phosphatidylinositol 4,5-bisphosphate 3-kinase catalytic subunit gamma isoform [K21289; EC 2.7.1.153]
  PIK3R5 (105523658): phosphoinositide 3-kinase regulatory subunit 5 [K21290]
  PIK3R6 (105523698): phosphoinositide 3-kinase regulatory subunit 6 [K21290]
  CD200R1 (105505089): cell surface glycoprotein CD200 receptor [K21668]
